# Pentose and glucuronate interconversions - Clavelina lepadiformis (light-bulb sea squirt)
KEGG pathway clep00040
Organism: Clavelina lepadiformis (light-bulb sea squirt) (Eukaryotes > Animals > other Chordates > Tunicates)
Projected from a reference pathway through KEGG orthologs, so not all of it need apply to this organism.
Only part of this genome's gene assignments is listed here.
Class: Metabolism > Carbohydrate metabolism

Reactions
- UDP-glucose <=> UDP-glucuronate. UDP-glucose + H2O + 2 NAD+ <=> UDP-glucuronate + 2 NADH + 2 H+ (R00286, EC 1.1.1.22). Catalysed by UDPglucose 6-dehydrogenase: 143460035.
- beta-D-Glucuronoside => D-Glucuronate. H2O + beta-D-Glucuronoside <=> D-Glucuronate + Alcohol (R01478, EC 3.2.1.31). Catalysed by beta-glucuronidase: 143451553.
- L-Gulonate <=> 3-Dehydro-L-gulonate. L-Gulonate + NAD+ <=> 3-Dehydro-L-gulonate + NADH + H+ (R02640, EC 1.1.1.45). Catalysed by L-gulonate 3-dehydrogenase: 143470217.
- D-Xylulose <=> D-Xylulose 5-phosphate. ATP + D-Xylulose <=> ADP + D-Xylulose 5-phosphate (R01639, EC 2.7.1.17). Catalysed by xylulokinase: 143470503.
- D-Glucuronate <=> D-Glucuronate 1-phosphate. ATP + D-Glucuronate <=> ADP + D-Glucuronate 1-phosphate (R01476, EC 2.7.1.43). Catalysed by glucuronokinase: 143468200.
- Xylitol <=> D-Xylose. Xylitol + NADP+ <=> D-Xylose + NADPH + H+ (R01431, EC 1.1.1.21). Catalysed by aldehyde reductase: 143463035.
- D-Xylose => D-Xylonolactone. D-Xylose + NADP+ <=> D-Xylonolactone + NADPH + H+ (R01430, EC 1.1.1.179). Catalysed by dihydrodiol dehydrogenase / D-xylose 1-dehydrogenase (NADP): 143461563.
- D-Xylose <=> D-Xylulose (R01432, EC 5.3.1.5). Catalysed by xylose isomerase: 143453181.
- D-Ribulose <=> D-Ribulose 5-phosphate. ATP + D-Ribulose <=> ADP + D-Ribulose 5-phosphate (R01526, EC 2.7.1.47). Catalysed by D-ribulokinase: 143458701.
- L-Arabitol <=> L-Arabinose. L-Arabitol + NAD+ <=> L-Arabinose + NADH + H+ (R01758, EC 1.1.1.21). Catalysed by aldehyde reductase: 143463035.
- L-Arabitol <=> L-Arabinose. L-Arabitol + NADP+ <=> L-Arabinose + NADPH + H+ (R01759, EC 1.1.1.21). Catalysed by aldehyde reductase: 143463035.
- D-Arabitol <=> D-Xylulose. D-Arabitol + NADP+ <=> D-Xylulose + NADPH + H+ (R07143, EC 1.1.1.287). Catalysed by D-arabinitol dehydrogenase (NADP+): 143450689, 143459641, 143460788.
- D-Arabitol <=> D-Ribulose. D-Arabitol + NADP+ <=> D-Ribulose + NADPH + H+ (R07144, EC 1.1.1.287). Catalysed by D-arabinitol dehydrogenase (NADP+): 143450689, 143459641, 143460788.
